KRT76: predicted functional interactions
Reactome functional interaction network. Organism: Homo sapiens.

KRT76 has a predicted functional interaction (classifier score) with KRT6C (0.91), KRT74 (0.89), KRT75 (0.94), KRT77 (0.89), KRT86 (0.92), PRPH (0.88).